Organism: Arabidopsis thaliana
Source: MapMan bin assignment (MapMan store resource 532) (part 1 of 2)

C2C2 transcription factor superfamily (102):
- ATDOF4.2 (Dof-type zinc finger domain-containing protein)
- COL2 (CONSTANS-like 2)
- COL1 (CONSTANS-like 1)
- BBX15 (B-box type zinc finger protein with CCT domain-containing protein)
- INO (Plant-specific transcription factor YABBY family protein)
- BBX12 (B-box type zinc finger protein with CCT domain-containing protein)
- GATA9 (GATA transcription factor 9)
- TMO6 (TARGET OF MONOPTEROS 6)
- CDF2 (cycling DOF factor 2)
- GATA12 (GATA transcription factor 12)
- GATA17 (GATA transcription factor 17)
- AT1G69570 (Dof-type zinc finger DNA-binding family protein)
- AT4G00940 (Dof-type zinc finger DNA-binding family protein)
- CO (B-box type zinc finger protein with CCT domain-containing protein)
- BBX10 (B-box type zinc finger protein with CCT domain-containing protein)
- BBX9 (B-box type zinc finger protein with CCT domain-containing protein)
- CIL (CCT motif family protein)
- STO (B-box zinc finger family protein)
- AT1G29160 (Dof-type zinc finger DNA-binding family protein)
- BME3 (Plant-specific GATA-type zinc finger transcription factor family protein)
- GATA19 (GATA transcription factor 19)
- GATA11 (GATA transcription factor 11)
- COL4 (zinc finger CONSTANS-like protein)
- ZML1 (ZIM-like 1)
- YAB3 (Plant-specific transcription factor YABBY family protein)
- bbx23 (B-box zinc finger family protein)
- AT2G34140 (Dof-type zinc finger DNA-binding family protein)
- GATA29 (GATA transcription factor 29)
- AT5G66940 (Dof-type zinc finger DNA-binding family protein)
- GATA1 (GATA transcription factor 1)
- OBP2 (Dof-type zinc finger DNA-binding family protein)
- DOF4.5 (Dof-type zinc finger domain-containing protein)
- GATA4 (GATA transcription factor 4)
- COL5 (CONSTANS-like 5)
- DOF4.3 (Dof-type zinc finger domain-containing protein)
- STH (salt tolerance homologue)
- BZS1 (B-box zinc finger family protein)
- ZIM (GATA-type zinc finger protein with TIFY domain-containing protein)
- BBX14 (B-box type zinc finger protein with CCT domain-containing protein)
- AT1G28310 (Dof-type zinc finger DNA-binding family protein)
- HCA2 (Dof-type zinc finger DNA-binding family protein)
- GATA27 (GATA transcription factor 27)
- BBX18 (B-box zinc finger family protein)
- DAG1 (Dof-type zinc finger DNA-binding family protein)
- CDF1
- GATA13 (GATA transcription factor 13)
- AT4G24060 (Dof-type zinc finger DNA-binding family protein)
- YAB2 (Plant-specific transcription factor YABBY family protein)
- GATA16 (GATA transcription factor 16)
- BBX19 (B-box type zinc finger family protein)
- AT5G02460 (Dof-type zinc finger DNA-binding family protein)
- DOF2 (DOF zinc finger protein 2)
- BBX17 (B-box type zinc finger protein with CCT domain-containing protein)
- CGA1 (cytokinin-responsive gata factor 1)
- CDF3 (cycling DOF factor 3)
- BBX27 (B-box zinc finger family protein)
- AT2G47890 (B-box type zinc finger protein with CCT domain-containing protein)
- DOF1 (DOF zinc finger protein 1)
- AT4G16141 (GATA type zinc finger transcription factor family protein)
- OBP1 (OBF binding protein 1)
- COL9 (CONSTANS-like 9)
- AT1G07050 (CCT motif family protein)
- OBP3 (OBF-binding protein 3)
- AT3G52440 (Dof-type zinc finger DNA-binding family protein)
- ZML2 (ZIM-LIKE 2)
- AT1G47655 (Dof-type zinc finger DNA-binding family protein)
- GATA6 (GATA transcription factor 6)
- DOF6 (Dof-type zinc finger DNA-binding family protein)
- BBX13 (B-box type zinc finger protein with CCT domain-containing protein)
- DOF4.7 (DNA binding with one finger 4.7)
- DOF2.4 (DNA binding with one finger 2.4)
- GATA10 (GATA transcription factor 10)
- DAG2 (Dof-type zinc finger DNA-binding family protein)
- YAB5 (plant-specific transcription factor YABBY family protein)
- BBX8 (B-box type zinc finger protein with CCT domain-containing protein)
- GATA15 (GATA transcription factor 15)
- BBX16 (B-box type zinc finger protein with CCT domain-containing protein)
- CRC (Plant-specific transcription factor YABBY family protein)
- AT1G64620 (Dof-type zinc finger DNA-binding family protein)
- BBX21 (salt tolerance homolog2)
- GATA26 (GATA transcription factor 26)
- AT2G28510 (Dof-type zinc finger DNA-binding family protein)
- GATA3 (GATA transcription factor 3)
- GATA7 (GATA transcription factor 7)
- AT1G26790 (Dof-type zinc finger DNA-binding family protein)
- GATA2 (GATA transcription factor 2)
- AT1G21340 (Dof-type zinc finger DNA-binding family protein)
- AFO (Plant-specific transcription factor YABBY family protein)
- GATA20 (GATA transcription factor 20)
- LZF1 (light-regulated zinc finger protein 1)
- COL3 (CONSTANS-like 3)
- GNC (GATA type zinc finger transcription factor family protein)
- AT5G65590 (Dof-type zinc finger DNA-binding family protein)
- GATA23 (GATA transcription factor 23)
- OBP4 (OBF binding protein 4)
- GATA14 (GATA transcription factor 14)
- MNP (GATA type zinc finger transcription factor family protein)
- GATA5 (GATA transcription factor 5)
- CIA2 (chloroplast import apparatus 2)
- AT2G28810 (Dof-type zinc finger DNA-binding family protein)
- AT5G14370 (CCT motif family protein)
- DOF4.4 (Dof-type zinc finger domain-containing protein)

Transcription factor (6):
E2F3 ATE2F2 DEL1 DEL2 DEL3 E2F1

Transcription factor (6):
EIL1, AT5G65100, EIL3, AT5G10120, EIN3, EIL2

Transcription factor (34):
- SCL1 (SCARECROW-like 1)
- RGL2 (RGA-like 2)
- SCL8 (SCARECROW-like 8)
- SCR (GRAS family transcription factor)
- HAM3 (GRAS family transcription factor)
- HAM4 (GRAS family transcription factor)
- RGL3 (RGA-like protein 3)
- AT3G46600 (GRAS family transcription factor)
- SHR (GRAS family transcription factor)
- AT3G50650 (GRAS family transcription factor)
- SCL3 (scarecrow-like 3)
- GAI (GRAS family transcription factor family protein)
- SCL21 (SCARECROW-like 21)
- RGL1 (RGA-like 1)
- PAT1 (GRAS family transcription factor)
- AT2G29065 (GRAS family transcription factor)
- SCL13 (SCARECROW-like 13)
- HAM2
- AT5G67411 (GRAS family transcription factor)
- AT5G66770 (GRAS family transcription factor)
- SCL14 (SCARECROW-like 14)
- LAS (GRAS family transcription factor)
- AT5G41920 (GRAS family transcription factor)
- AT1G63100 (GRAS family transcription factor)
- AT1G07520 (GRAS family transcription factor)
- AT3G49950 (GRAS family transcription factor)
- AT3G13840 (GRAS family transcription factor)
- AT4G08250 (GRAS family transcription factor)
- AT2G37650 (GRAS family transcription factor)
- AT5G59450 (GRAS family transcription factor)
- SCL5 (scarecrow-like 5)
- HAM1
- RGA1 (GRAS family transcription factor family protein)
- AT2G29060 (GRAS family transcription factor)

Transcription factor (24):
AT-HSFA5, AT-HSFA7B, AT-HSFB2B, AT1G77570, AT4G18870, AT4G19630, HSF A4A, HSF1, HSF3, HSF4, HSFA1D, HSFA1E, HSFA2, HSFA3, HSFA6A, HSFA6B, HSFA7A, HSFA8, HSFA9, HSFB2A, HSFB3, HSFB4, HSFC1, RHA1

Transcription factor (109):
- AG (K-box region and MADS-box transcription factor family protein)
- AGL101 (AGAMOUS-like 101)
- AGL102 (AGAMOUS-like 102)
- AGL103 (AGAMOUS-like 103)
- AGL104 (AGAMOUS-like 104)
- AGL105 (AGAMOUS-like 105)
- AGL12 (AGAMOUS-like 12)
- AGL13 (AGAMOUS-like 13)
- AGL14 (AGAMOUS-like 14)
- AGL15 (AGAMOUS-like 15)
- AGL16 (AGAMOUS-like 16)
- AGL17 (AGAMOUS-like 17)
- AGL18 (AGAMOUS-like 18)
- AGL19 (AGAMOUS-like 19)
- AGL20 (AGAMOUS-like 20)
- AGL21 (AGAMOUS-like 21)
- AGL23 (AGAMOUS-like 23)
- AGL24 (AGAMOUS-like 24)
- AGL28 (AGAMOUS-like 28)
- AGL29 (AGAMOUS-like 29)
- AGL30 (AGAMOUS-like 30)
- AGL31 (AGAMOUS-like 31)
- AGL33 (AGAMOUS-like 33)
- AGL34 (AGAMOUS-like-34)
- AGL36 (AGAMOUS-like 36)
- AGL38 (AGAMOUS-like 38)
- AGL39 (AGAMOUS-like 39)
- AGL42 (AGAMOUS-like 42)
- AGL43 (AGAMOUS-like 43)
- AGL44 (AGAMOUS-like 44)
- AGL46 (AGAMOUS-like 46)
- AGL48 (AGAMOUS-like 48)
- AGL49 (AGAMOUS-like 49)
- AGL50 (AGAMOUS-like 50)
- AGL51 (AGAMOUS-like 51)
- AGL52 (AGAMOUS-like 52)
- AGL53 (AGAMOUS-like 53)
- AGL54 (AGAMOUS-like 54)
- AGL55 (AGAMOUS-like 55)
- AGL56 (AGAMOUS-like-56)
- AGL57 (AGAMOUS-like 57)
- AGL58 (AGAMOUS-like 58)
- AGL59 (AGAMOUS-like 59)
- AGL6 (AGAMOUS-like 6)
- AGL61 (AGAMOUS-like 61)
- AGL62 (AGAMOUS-like 62)
- AGL64 (AGAMOUS-like 64)
- AGL65 (AGAMOUS-like 65)
- AGL66 (AGAMOUS-like 66)
- AGL67 (AGAMOUS-like 67)
- AGL71 (AGAMOUS-like 71)
- AGL72 (K-box region and MADS-box transcription factor family protein)
- AGL75 (AGAMOUS-like 75)
- AGL76 (AGAMOUS-like 76)
- AGL77 (AGAMOUS-like 77)
- AGL78 (AGAMOUS-like 78)
- AGL79 (AGAMOUS-like 79)
- AGL8 (AGAMOUS-like 8)
- AGL80 (AGAMOUS-like 80)
- AGL81 (AGAMOUS-like 81)
- AGL82 (AGAMOUS-like 82)
- AGL83 (AGAMOUS-like 83)
- AGL85 (AGAMOUS-like 85)
- AGL86 (AGAMOUS-like 86)
- AGL87 (AGAMOUS-like 87)
- AGL89 (AGAMOUS-like 89)
- AGL90 (AGAMOUS-like 90)
- AGL91 (AGAMOUS-like 91)
- AGL92 (AGAMOUS-like 92)
- AGL93 (AGAMOUS-like 93)
- AGL94 (AGAMOUS-like 94)
- AGL96 (AGAMOUS-like 96)
- AGL97 (AGAMOUS-like 97)
- AGL98 (AGAMOUS-like 98)
- AGL99 (AGAMOUS-like 99)
- AP1 (K-box region and MADS-box transcription factor family protein)
- AP3 (K-box region and MADS-box transcription factor family protein)
- AT1G17310 (MADS-box transcription factor family protein)
- AT1G33070 (MADS-box family protein)
- AT1G48150 (MADS-box transcription factor family protein)
- AT1G72350 (MADS-box transcription factor family protein)
- AT3G05860 (MADS-box transcription factor family protein)
- AT4G36590 (MADS-box transcription factor family protein)
- AT4G37435 (MADS-box transcription factor-like protein)
- AT5G26630 (MADS-box transcription factor family protein)
- AT5G26865 (AGAMOUS-like MADS-box protein)
- AT5G27810 (MADS-box transcription factor family protein)
- AT5G27944 (MADS-box transcription factor family protein)
- AT5G38620 (MADS-box transcription factor family protein)
- AT5G49420 (MADS-box transcription factor family protein)
- AT5G55690 (MADS-box transcription factor family protein)
- CAL (K-box region and MADS-box transcription factor family protein)
- FLC (K-box region and MADS-box transcription factor family protein)
- GOA (GORDITA)
- MAF1 (K-box region and MADS-box transcription factor family protein)
- MAF3 (K-box region and MADS-box transcription factor family protein)
- MAF4 (K-box region and MADS-box transcription factor family protein)
- MAF5 (K-box region/MADS-box transcription factor family protein)
- PHE1 (MADS-box transcription factor family protein)
- PI (K-box region and MADS-box transcription factor family protein)
- SEP1
- SEP2
- SEP3 (K-box region and MADS-box transcription factor family protein)
- SEP4 (K-box region and MADS-box transcription factor family protein)
- SHP1 (K-box region and MADS-box transcription factor family protein)
- SHP2 (K-box region and MADS-box transcription factor family protein)
- STK (K-box region and MADS-box transcription factor family protein)
- SVP (K-box region and MADS-box transcription factor family protein)
- TT16 (K-box region and MADS-box transcription factor family protein)

Transcription factor (96):
ZFP5, ZFP7, AT5G22890, AT1G26610, AT1G75710, IDD7, NUC, ZF1, AT3G60580, AT4G22560, JKD, IDD14, ZAT11, ZF2, ZFP8, AT3G45260, AT1G49900, WIP4, AT1G68360, IDD1, AT5G56200, AT3G10470, AT3G46080, AT4G25610, IDD4,
RHL41, RBE, AT1G02040, WIP3, ZF3, NTT, ZFP11, AT5G03510, STOP1, TAC1, AT4G12450, ZFP4, AT5G63280, AT1G11490, URO, AT2G29660, AT4G17810, ZFP10, AT1G14580, IDD16, STZ, DAZ1, AT5G16470, AT4G27240, ZFP2,
AT5G40710, AT5G05120, AT3G46070, AT4G12240, SGR5, AT3G53600, AT5G01860, DAZ2, AT5G52010, ZAT7, AT5G43540, IDD12, SUF4, AT1G62520, AT1G26590, AT3G02790, AT5G54630, AT5G15480, ZAT6, AT2G45120, ZFP3, IDD2, AT1G02030, IDD5, SUP,
MGP, GIS2, AT5G27880, IDD11, AT5G60470, DOT5, AT3G49930, AT3G62240, AT5G61470, AT2G47090, LATE, TT1, ZFP6, GIS, AT5G04390, ZFP1, AT5G10970, AT2G28710, WIP5, KNU, AT2G28200

Transcription factor (41):
AT1G04990 AT1G19860 AT1G29570 AT1G32360 AT1G48195 AT1G51520 AT1G66810 AT1G68200 AT2G05160 AT2G20280 AT2G24830 AT2G28450 AT2G35430 AT2G47850 AT3G06410 AT3G12130 AT3G18640 AT3G19360 AT3G21100 AT3G21810 AT3G48440 AT3G51180 AT3G51950 AT3G52980 AT3G63450
AT5G06770 AT5G12440 AT5G18550 AT5G40880 AT5G49200 AT5G51980 AT5G56900 AT5G63260 AT5G66270 EMB1789 FES1 HUA1 ZFN1 ZFN2 ZFN3 ZFWD1

Transcription factor (111):
- NAC093 (NAC domain containing protein 93)
- NAC085 (NAC domain containing protein 85)
- CUC3
- NAC090 (NAC domain containing protein 90)
- NAC074 (NAC domain containing protein 74)
- AT1G60300
- AT1G64100 (pentatricopeptide (PPR) repeat-containing protein)
- NAC103 (NAC domain containing protein 103)
- NAC6 (NAC domain containing protein 6)
- NAC065 (NAC domain containing protein 65)
- NAC080 (NAC domain containing protein 80)
- NAC064 (NAC domain containing protein 64)
- XND1 (xylem NAC domain 1)
- NAC016 (NAC domain containing protein 16)
- NAC089 (NAC domain containing protein 89)
- AT3G56520
- AT5G18037
- NAC036 (NAC domain containing protein 36)
- ANAC087 (NAC domain containing protein 87)
- NAC057 (NAC domain containing protein 57)
- AT1G60240
- NTM1 (NAC with transmembrane motif1)
- NAC062 (NAC domain containing protein 62)
- NAC097 (NAC domain containing protein 97)
- NAC010 (NAC domain containing protein 10)
- NAC003 (NAC domain containing protein 3)
- NAC020 (NAC domain containing protein 20)
- NAC101 (NAC-domain protein 101)
- NAC082 (NAC domain containing protein 82)
- AT3G12977
- CUC2
- NAC105 (NAC domain containing protein 105)
- AT1G60340
- NAC023 (NAC domain containing protein 23)
- ATAF2
- NAC070 (NAC domain containing protein 70)
- NAP (NAC-like, activated by AP3/PI)
- NAC069 (NAC domain containing protein 69)
- ATAF1
- NAC005 (NAC domain containing protein 5)
- NAC075 (NAC domain containing protein 75)
- ANAC026
- LOV1
- NAC063 (NAC domain containing protein 63)
- NAC102 (NAC domain containing protein 102)
- NAC041 (NAC domain containing protein 41)
- NAC066 (NAC domain protein 66)
- AT3G12910
- AT3G46565
- NAC019 (NAC domain containing protein 19)
- NAC086 (NAC domain containing protein 86)
- TIP (TCV-interacting protein)
- NAC099 (NAC domain containing protein 99)
- NAC095 (NAC domain containing protein 95)
- VND1 (vascular related NAC-domain protein 1)
- NAC067 (NAC domain containing protein 67)
- NAC045 (NAC domain containing protein 45)
- NAC048 (NAC domain containing protein 48)
- NAC004 (NAC domain containing protein 4)
- SOG1
- NAC017 (NAC domain containing protein 17)
- NAC076 (NAC domain containing protein 76)
- NAC047 (NAC domain containing protein 47)
- AT1G60380
- NAC046 (NAC domain containing protein 46)
- FEZ
- NAC061 (NAC domain containing protein 61)
- NAC1 (NAC domain containing protein 1)
- NAC060 (NAC domain containing protein 60)
- NAC084 (NAC domain containing protein 84)
- NST1
- NAC083 (NAC domain containing protein 83)
- NAC015 (NAC domain containing protein 15)
- NAC011 (NAC domain containing protein 11)
- NAC050 (NAC domain containing protein 50)
- AT5G04395 (NAC transcription factor-like protein)
- NAC042 (NAC domain containing protein 42)
- NAC012 (NAC domain containing protein 12)
- NAC006 (NAC domain containing protein 6)
- NAC3 (NAC domain containing protein 3)
- NAC032 (NAC domain containing protein 32)
- NAC058 (NAC domain containing protein 58)
- NAC049 (NAC domain containing protein 49)
- NAC027 (NAC domain containing protein 27)
- NAC025 (NAC domain containing protein 25)
- NTL9 (NAC transcription factor-like 9)
- NAM
- NAC044 (NAC domain containing protein 44)
- NAC014 (NAC 014)
- NAC071 (NAC domain containing protein 71)
- NAC13 (NAC domain protein 13)
- NAC2 (NAC domain containing protein 2)
- NAC053 (NAC domain containing protein 53)
- VND7 (vascular related NAC-domain protein 7)
- NAC052 (NAC domain containing protein 52)
- NAC001 (NAC domain containing protein 1)
- NAC007 (NAC 007)
- NAC024 (NAC domain containing protein 24)
- NAC088 (NAC domain containing protein 88)
- NAC100 (NAC domain containing protein 100)
- NAC096 (NAC domain containing protein 96)
- NAC028 (NAC domain containing protein 28)
- NAC073 (NAC domain containing protein 73)
- AT1G19040
- RD26
- AT1G02210
- SMB
- NTL8 (NTM1-like 8)
- CUC1
- NAC038 (NAC domain containing protein 38)
- NAC094 (NAC domain containing protein 94)

Transcription factor (17):
- SPL8 (squamosa promoter binding protein-like 8)
- SPL10 (squamosa promoter binding protein-like 10)
- SPL9 (squamosa promoter binding protein-like 9)
- SPL5 (squamosa promoter binding protein-like 5)
- SPL1 (squamosa promoter binding protein-like 1)
- SPL4 (squamosa promoter binding protein-like 4)
- SPL12 (squamosa promoter-binding protein-like 12)
- SPL14 (squamosa promoter binding protein-like 14)
- SPL2
- SPL13A (Squamosa promoter-binding protein-like (SBP domain) transcription factor family protein)
- SPL7 (squamosa promoter binding protein-like 7)
- SPL11 (squamosa promoter-like 11)
- AT1G69170 (Squamosa promoter-binding protein-like (SBP domain) transcription factor family protein)
- SPL15 (squamosa promoter binding protein-like 15)
- SPL3 (squamosa promoter binding protein-like 3)
- SPL13B (Squamosa promoter-binding protein-like (SBP domain) transcription factor family protein)
- AT1G76580 (Squamosa promoter-binding protein-like (SBP domain) transcription factor family protein)

Transcription factor (24):
TCP9, AT1G72010, TCP3, TCP2, AT5G41030, TCP17, TCP11, AT5G51910, AT2G37000, TCP14, TCP24, BRC1, AT5G23280, PTF1, TCP1, TCP10, TCP5, TCP20, TCP8, TCP4, TCP15, AT1G35560, TCP16, TCP12

MYB transcription factor superfamily (220):
AT3G10595 AT3G12730 AT3G11280 MYB21 MYB54 AT5G08520 MYB43 MYB56 HOS10 KAN2 ETC2 MYB305 RVE1 AT2G03500 MYB49 AtMYB103 MYB37 TDF1 AT4G01280 MYR2 MYB34 MYB4 AT1G25550 KAN MYB69
MYB86 MYB122 TKI1 MYB85 RL6 MYB95 MYB11 PC-MYB1 MYB33 MYB70 MYB79 MYB59 AT5G04760 MYB78 AT1G69580 AT2G40260 AT1G18960 MYB32 AT3G25790 MYB106 MYB53 MYB64 MYBL2 MYB1 AT5G06800
AT3G10585 MYB55 AT5G47390 MYB82 MYB109 MYB90 RVE8 EPR1 MYB24 APRR2 MYB108 AT1G49010 MYB31 MYB22 MYB48 AT3G24120 MYB5 AT2G20400 AT1G70000 AT1G58220 UNE16 RL1 AT3G16350 CPL3 MYB121
MYB61 MYB3R-3 MYB9 MYB46 MYB12 MYB73 MYB102 MYB113 MYB68 MYB101 MYB100 MYB76 MYB7 RL4 AT1G49560 CPC GPRI1 RL5 MYB3R-5 MYB105 MYR1 AT2G01060 MYB80 AT1G19000 AT5G05790
MYB111 AT2G38300 MYB120 AT3G04450 MYB2 LAF1 HRS1 PHR1 MYB29 MYB25 MYBR1 MYB74 MYB98 MYB13 MYB0 MYB16 LCL1 MYB40 MYB87 MYB3R-4 PHL1 MYB39 MYB116 MYB50 MYB58
AT1G68670 AT2G06020 MYB17 AT2G02060 MYB27 PAP1 AT5G45580 AT3G10113 MYB81 TT2 RVE2 MYB3 maMYB MEE3 MYB92 MYB60 ETC1 AT1G14600 AT2G38090 MYB3R2 MYB41 MYB107 MYB77 MYB118 TCL1
MYB83 MYB97 MYB89 AT3G13040 MYB65 APL ASG4 ATS AT3G10590 MYB62 MYB93 MYB99 MYB45 LHY AT5G01200 RL3 AT5G58900 AT4G37180 AT5G47290 MYB67 AT4G09450 MYB119 MYB20 DUO1 MYB115
MYB66 AT1G74840 AT4G04605 MYB57 MYB30 MYB84 GLK2 MYB52 MYB96 AT1G09710 AT5G52660 MYB14 MYB26 FLP MYB104 MYB110 AT4G39380 MYB88 MYB36 TCL2 AT2G42660 AT5G23650 MYB6 MYB42 MYB10
CCA1 TRY MYB117 MYB51 MYB28 AT5G56840 MYB19 MYB72 AT5G61620 MYB114 MYB94 MYB23 MYB112 KAN3 MYB63 AS1 RAX2 MYB47 MYB15 AT3G10580

Transcription factor (22):
- ASIL1 (6B-interacting protein 1-like 1)
- ASIL2 (sequence-specific DNA binding transcription factor)
- AT1G76880 (Duplicated homeodomain-like superfamily protein)
- AT2G38250 (Homeodomain-like superfamily protein)
- AT2G44730 (Alcohol dehydrogenase transcription factor Myb/SANT-like family protein)
- AT3G10030 (aspartate/glutamate/uridylate kinase family protein)
- AT3G11100 (sequence-specific DNA binding transcription factor)
- AT3G24490 (Alcohol dehydrogenase transcription factor Myb/SANT-like family protein)
- AT3G24860 (Homeodomain-like superfamily protein)
- AT3G25990 (Homeodomain-like superfamily protein)
- AT3G54390 (sequence-specific DNA binding transcription factor)
- AT3G58630 (sequence-specific DNA binding transcription factor)
- AT5G01380 (Homeodomain-like superfamily protein)
- AT5G05550 (sequence-specific DNA binding transcription factor)
- AT5G28300 (Duplicated homeodomain-like superfamily protein)
- AT5G47660 (Homeodomain-like superfamily protein)
- EDA31 (Homeodomain-like superfamily protein)
- FIP2
- GT-1 (Homeodomain-like superfamily protein)
- GT2 (Duplicated homeodomain-like superfamily protein)
- GTL1 (GT-2-like 1)
- PTL (Duplicated homeodomain-like superfamily protein)

Transcription factor (11):
- TLP1
- TLP10 (tubby like protein 10)
- TLP11 (tubby like protein 11)
- TLP2 (tubby like protein 2)
- TLP3 (tubby like protein 3)
- TLP4 (tubby like protein 4)
- TLP5 (tubby like protein 5)
- TLP6 (tubby like protein 6)
- TLP7 (tubby like protein 7)
- TLP8 (tubby like protein 8)
- TLP9 (tubby-like protein 9)

WRKY transcription factor activity (81):
WRKY22 WRKY13 WRKY43 WRKY10 WRKY70 WRKY15 WRKY66 WRKY12 WRKY36 WRKY47 WRKY58 WRKY65 WRKY34 WRKY28 WRKY18 WRKY17 WRKY40 WRKY30 AT5G46780 AT1G32585 WRKY55 AT1G32610 ABO3 WRKY62 RRS1
WRKY8 WRKY74 WRKY38 WRKY69 WRKY54 WRKY4 WRKY11 WRKY7 TTG2 WRKY33 WRKY14 WRKY57 WRKY72 WRKY61 AT5G53830 WRKY45 WRKY24 WRKY53 WRKY67 WRKY3 TTR1 WRKY2 WRKY39 WRKY56 WRKY23
AT3G15300 WRKY41 WRKY48 IKU1 WRKY51 WRKY6 AT2G33780 WRKY64 WRKY20 WRKY50 WRKY59 WRKY42 WRKY49 ZAP1 WRKY31 WRKY21 WRKY35 WRKY71 WRKY29 AT1G78310 WRKY27 WRKY32 WRKY75 WRKY60 WRKY9
WRKY26 WRKY19 AT1G28280 WRKY25 WRKY46 WRKY68

Transcription factor (10):
RR1 ARR11 RR18 RR12 RR19 RR14 RR13 RR2 RR10 RR21

Transcription factor (43):
LBD15 LBD35 LOB LBD33 JLO LBD20 LBD23 LBD8 LBD27 LBD14 LBD9 ASL15 LBD21 ASL5 LBD37 LBD26 LBD31 LBD10 LBD39 LBD18 LBD24 LBD4 LBD11 LBD22 LBD16
LBD2 ASL1 LBD1 LBD28 LBD29 AS2 LBD13 LBD38 LBD42 LBD41 AT5G15060 LBD7 LBD40 LBD25 LBD5 ASL9 LBD19 LBD32

Transcription factor (5):
- AT2G17410 (ARID/BRIGHT DNA-binding domain-containing protein)
- AT1G20910 (ARID/BRIGHT DNA-binding domain-containing protein)
- AT2G46040 (ARID/BRIGHT AND ELM2 DNA-binding domain-containing protein)
- AT1G76510 (ARID/BRIGHT DNA-binding domain-containing protein)
- AT4G11400 (ARID/BRIGHT DNA-binding, ELM2 domain and myb-like DNA-binding domain-containing protein)

Transcription factor (6):
AT3G16940, AT1G67310, AT4G16150, SR1, EICBP.B, AT5G64220

Transcription factor (2):
ELF3, AT3G21320

Transcription factor (20):
AT1G66420, AT1G61730, AT1G55950, AT4G00232, AT4G01260, AT1G44810, AT4G25210, AT4G00238, AT4G00390, AT3G04930, AT4G00250, AT1G11510, AT4G00610, AT4G00270, AT5G28040, AT2G20613, AT2G25650, AT5G14280, AT2G01370, AT2G36340

Transcription factor (9):
- AT5G22760 (PHD finger family protein)
- AT2G01810 (RING/FYVE/PHD zinc finger superfamily protein)
- MS1 (RING/FYVE/PHD zinc finger superfamily protein)
- ATMG00550
- AT5G12400 (PHD-finger and DNA binding domain-containing protein)
- PTM (PHD type transcription factor with transmembrane domain protein (PTM))
- MMD1 (RING/FYVE/PHD zinc finger superfamily protein)
- AT1G33420 (RING/FYVE/PHD zinc finger superfamily protein)
- AT2G07714 (transcription factor-like protein)

Homeobox transcription factor superfamily (106):
HB40 BLH3 WOX4 PHB HB26 WOX14 HDG9 BEL10 MIF3 HB22 HB34 KNAT6 HAT22 AT5G07260 KNAT4 HB31 KNAT5 HDG12 HB25 BLH6 HDG2 OCP3 STM HAT3 BLH8
HAT14 HB4 HDG11 HAT3.1 KNAT1 WOX8 REV WOX10 BLH7 WOX11 BLH1 HB28 FWA ZFHD1 HB-3 ATML1 WUS BEL1 HB30 HB32 HB21 AtHB23 ANL2 ATH1 BLH4

MapMan bin: RNA biosynthesis > transcriptional regulation
Identifier: 15.5
Parent bin: RNA biosynthesis
Child terms with annotated genes: RNA biosynthesis > transcriptional regulation > C2C2 transcription factor superfamily (102); RNA biosynthesis > transcriptional regulation > transcription factor (E2F) (6); RNA biosynthesis > transcriptional regulation > transcription factor (EIL) (6); RNA biosynthesis > transcriptional regulation > transcription factor (GRAS) (34); RNA biosynthesis > transcriptional regulation > transcription factor (HSF) (24); RNA biosynthesis > transcriptional regulation > transcription factor (MADS/AGL) (109); RNA biosynthesis > transcriptional regulation > transcription factor (C2H2-ZF) (96); RNA biosynthesis > transcriptional regulation > transcription factor (C3H-ZF) (41); RNA biosynthesis > transcriptional regulation > transcription factor (NAC) (111); RNA biosynthesis > transcriptional regulation > transcription factor (SBP) (17); RNA biosynthesis > transcriptional regulation > transcription factor (TCP) (24); RNA biosynthesis > transcriptional regulation > MYB  transcription factor superfamily (220); RNA biosynthesis > transcriptional regulation > transcription factor (Trihelix) (22); RNA biosynthesis > transcriptional regulation > transcription factor (TUB) (11); RNA biosynthesis > transcriptional regulation > WRKY transcription factor activity (81); RNA biosynthesis > transcriptional regulation > transcription factor (ARR-B) (10); RNA biosynthesis > transcriptional regulation > transcription factor (AS2/LOB) (43); RNA biosynthesis > transcriptional regulation > transcription factor (ARID) (5); RNA biosynthesis > transcriptional regulation > transcription factor (CAMTA) (6); RNA biosynthesis > transcriptional regulation > transcription factor (ELF3) (2); RNA biosynthesis > transcriptional regulation > transcription factor (GeBP) (20); RNA biosynthesis > transcriptional regulation > transcription factor (PHD) (9); RNA biosynthesis > transcriptional regulation > Homeobox  transcription factor superfamily (106); RNA biosynthesis > transcriptional regulation > transcription factor (bHLH) (172); RNA biosynthesis > transcriptional regulation > transcription factor (S1Fa) (3); RNA biosynthesis > transcriptional regulation > transcription factor (BBR/BPC) (7); RNA biosynthesis > transcriptional regulation > transcription factor (BSD) (9); RNA biosynthesis > transcriptional regulation > transcription factor (VOZ) (2); RNA biosynthesis > transcriptional regulation > phosphatase-type transcription factor (DBP) (6); RNA biosynthesis > transcriptional regulation > transcription factor (BZR) (8); RNA biosynthesis > transcriptional regulation > transcription factor (LFY) (1); RNA biosynthesis > transcriptional regulation > transcription factor (LIM) (6); RNA biosynthesis > transcriptional regulation > transcription factor (HRT) (3); RNA biosynthesis > transcriptional regulation > bZIP  transcription factor superfamily (83); RNA biosynthesis > transcriptional regulation > transcription factor (PLATZ) (12); RNA biosynthesis > transcriptional regulation > transcription factor (ULT) (2); RNA biosynthesis > transcriptional regulation > transcription factor (TIFY) (13); RNA biosynthesis > transcriptional regulation > transcription factor (FRS/FRF) (18); RNA biosynthesis > transcriptional regulation > transcription factor (SRS) (10); RNA biosynthesis > transcriptional regulation > transcription factor (SAP) (1); RNA biosynthesis > transcriptional regulation > transcription factor (HUA2) (4); RNA biosynthesis > transcriptional regulation > transcription factor (DPB3) (2); RNA biosynthesis > transcriptional regulation > plant-specific transcription factor (ALOG) (10); RNA biosynthesis > transcriptional regulation > NF-Y transcription factor complex (30); RNA biosynthesis > transcriptional regulation > B3  transcription factor superfamily (127); RNA biosynthesis > transcriptional regulation > GRF-GIF transcription factor complex (12); RNA biosynthesis > transcriptional regulation > transcriptional repression (37); RNA biosynthesis > transcriptional regulation > transcriptional co-activator (BET/GTE) (12); RNA biosynthesis > transcriptional regulation > transcriptional co-activator (P15) (3); RNA biosynthesis > transcriptional regulation > transcriptional co-regulator (OFP) (18); RNA biosynthesis > transcriptional regulation > transcriptional co-regulator (Pirin) (4); RNA biosynthesis > transcriptional regulation > transcriptional co-regulator (Oberon) (4); RNA biosynthesis > transcriptional regulation > NIN-like  transcription factor superfamily (15); RNA biosynthesis > transcriptional regulation > AP2/ERF  transcription factor superfamily (140); RNA biosynthesis > transcriptional regulation > AHL transcription factor superfamily (30); RNA biosynthesis > transcriptional regulation > transcription factor (TCX/CPP) (8)
